N-acetylmuramate degradation in Xanthomarina gelatinilytica

Class: Amino-sugar metabolism. Proteins placed by automatic annotation (unreviewed entries).

Member: N-acetylmuramic acid 6-phosphate etherase (EC 4.2.1.126). Genes: murQ (D778_01388, M7MGC6)
  N-acetyl-D-muramate 6-phosphate + H2O = N-acetyl-D-glucosamine 6-phosphate + (R)-lactate [RHEA:26410]
